MapMan bin: Protein modification > glycosylation > N-linked glycosylation > complex N-glycan maturation > N-acetylglucosamine transferase (GnT-I)
Species: Panicum hallii
Database: MapMan bin assignment (PLAZA 5.0)
Identifier: 18.1.1.6.5
Parent bin: Protein modification > glycosylation > N-linked glycosylation > complex N-glycan maturation

Genes assigned to this bin (1):
- Pahal.1G235700
